Organism: Zostera marina
Source: MapMan bin assignment (PLAZA 5.0)

TATA-box-binding protein (1):
Zosma06g29980

Factor (3):
Zosma02g12640 Zosma03g06700 Zosma05g10690

TFIIIb factor complex (5):
Zosma02g25290, Zosma03g33400, Zosma05g10680, Zosma05g10700, Zosma213g00160

TFIIIc factor complex (10):
Zosma01g05320, Zosma01g38740, Zosma297g00040, Zosma19g00340, Zosma01g38730, Zosma03g13330, Zosma06g13040, Zosma160g00010, Zosma05g16510, Zosma02g13220

TFIIIe factor complex (3):
Zosma04g08590, Zosma01g22960, Zosma05g05360

TFIIIf factor heterodimer (2):
Zosma02g19160, Zosma06g23340

Regulatory protein (1):
Zosma01g28910

MapMan bin: RNA biosynthesis > RNA polymerase III-dependent transcription
Identifier: 15.4
Parent bin: RNA biosynthesis
Child terms with annotated genes: RNA biosynthesis > RNA polymerase III-dependent transcription > TATA-box-binding protein (TBP) (1); RNA biosynthesis > RNA polymerase III-dependent transcription > transcription factor (TFIIIa) (3); RNA biosynthesis > RNA polymerase III-dependent transcription > TFIIIb transcription factor complex (5); RNA biosynthesis > RNA polymerase III-dependent transcription > TFIIIc transcription factor complex (10); RNA biosynthesis > RNA polymerase III-dependent transcription > TFIIIe transcription factor complex (3); RNA biosynthesis > RNA polymerase III-dependent transcription > TFIIIf transcription factor heterodimer (2); RNA biosynthesis > RNA polymerase III-dependent transcription > regulatory protein (MAF1) (1)
